Bacteriochlorophyll biosynthesis in Phormidium tenue NIES-30

Class: Porphyrin-containing compound metabolism. Proteins placed by automatic annotation (unreviewed entries).

Member: ferredoxin:protochlorophyllide reductase (ATP-dependent) (EC 1.3.7.7). Genes: chlB (NIES30_08720, A0A1U7J6I9)
  chlorophyllide a + oxidized 2[4Fe-4S]-[ferredoxin] + 2 ADP + 2 phosphate = protochlorophyllide a + reduced 2[4Fe-4S]-[ferredoxin] + 2 ATP + 2 H2O [RHEA:28202]
